Organism: Spirodela polyrhiza
Source: PlantRegMap (part 1 of 3)
Method: promoter scan with the factor's binding motif, no further support

Genes with the motif in their promoter (4822):
Spipo0G0001300, Spipo0G0001400, Spipo0G0001600, Spipo0G0002300, Spipo0G0003400, Spipo0G0003600, Spipo0G0003700, Spipo0G0003800, Spipo0G0004400, Spipo0G0004600, Spipo0G0005100, Spipo0G0006100, Spipo0G0006200, Spipo0G0006300, Spipo0G0006600, Spipo0G0006900, Spipo0G0007900, Spipo0G0008200, Spipo0G0008600, Spipo0G0008700, Spipo0G0009000, Spipo0G0009900, Spipo0G0010000, Spipo0G0010100, Spipo0G0010200,
Spipo0G0010300, Spipo0G0010500, Spipo0G0010600, Spipo0G0010700, Spipo0G0011200, Spipo0G0013300, Spipo0G0013500, Spipo0G0013600, Spipo0G0013700, Spipo0G0013800, Spipo0G0013900, Spipo0G0014100, Spipo0G0014400, Spipo0G0014800, Spipo0G0015700, Spipo0G0015800, Spipo0G0016700, Spipo0G0018300, Spipo0G0019100, Spipo0G0019300, Spipo0G0019400, Spipo0G0019600, Spipo0G0019700, Spipo0G0020300, Spipo0G0020500,
Spipo0G0020600, Spipo0G0020700, Spipo0G0020900, Spipo0G0021500, Spipo0G0021900, Spipo0G0022800, Spipo0G0022900, Spipo0G0023200, Spipo0G0023300, Spipo0G0023700, Spipo0G0024200, Spipo0G0024700, Spipo0G0025100, Spipo0G0028800, Spipo0G0029000, Spipo0G0029400, Spipo0G0029500, Spipo0G0029600, Spipo0G0029700, Spipo0G0030300, Spipo0G0030800, Spipo0G0031700, Spipo0G0032000, Spipo0G0032200, Spipo0G0032700,
Spipo0G0032900, Spipo0G0033700, Spipo0G0033900, Spipo0G0034000, Spipo0G0034300, Spipo0G0034900, Spipo0G0035600, Spipo0G0035900, Spipo0G0036000, Spipo0G0036500, Spipo0G0036800, Spipo0G0037100, Spipo0G0038000, Spipo0G0038200, Spipo0G0039500, Spipo0G0039800, Spipo0G0040000, Spipo0G0040200, Spipo0G0040300, Spipo0G0040400, Spipo0G0040900, Spipo0G0041000, Spipo0G0041700, Spipo0G0042500, Spipo0G0042600,
Spipo0G0043200, Spipo0G0044000, Spipo0G0044600, Spipo0G0044900, Spipo0G0045200, Spipo0G0045900, Spipo0G0046900, Spipo0G0047000, Spipo0G0047200, Spipo0G0047300, Spipo0G0047400, Spipo0G0047600, Spipo0G0047800, Spipo0G0047900, Spipo0G0048100, Spipo0G0048600, Spipo0G0049100, Spipo0G0049300, Spipo0G0050200, Spipo0G0051200, Spipo0G0051800, Spipo0G0052200, Spipo0G0052400, Spipo0G0052500, Spipo0G0052800,
Spipo0G0053100, Spipo0G0053300, Spipo0G0053500, Spipo0G0053900, Spipo0G0054000, Spipo0G0054700, Spipo0G0054900, Spipo0G0055000, Spipo0G0055100, Spipo0G0055400, Spipo0G0058100, Spipo0G0060100, Spipo0G0061600, Spipo0G0061700, Spipo0G0061800, Spipo0G0062000, Spipo0G0062100, Spipo0G0062700, Spipo0G0062800, Spipo0G0063200, Spipo0G0063300, Spipo0G0064000, Spipo0G0064300, Spipo0G0064700, Spipo0G0064800,
Spipo0G0065700, Spipo0G0065800, Spipo0G0065900, Spipo0G0066000, Spipo0G0066100, Spipo0G0066900, Spipo0G0068000, Spipo0G0068200, Spipo0G0068300, Spipo0G0068400, Spipo0G0068900, Spipo0G0070500, Spipo0G0070600, Spipo0G0071600, Spipo0G0071700, Spipo0G0072100, Spipo0G0072600, Spipo0G0073800, Spipo0G0074000, Spipo0G0074200, Spipo0G0074500, Spipo0G0074600, Spipo0G0074800, Spipo0G0074900, Spipo0G0075000,
Spipo0G0075300, Spipo0G0075500, Spipo0G0075700, Spipo0G0075800, Spipo0G0076000, Spipo0G0076100, Spipo0G0076700, Spipo0G0077100, Spipo0G0077600, Spipo0G0078000, Spipo0G0078700, Spipo0G0079300, Spipo0G0079500, Spipo0G0079900, Spipo0G0080100, Spipo0G0080500, Spipo0G0080900, Spipo0G0081400, Spipo0G0081500, Spipo0G0081700, Spipo0G0081800, Spipo0G0081900, Spipo0G0082000, Spipo0G0082200, Spipo0G0082700,
Spipo0G0083000, Spipo0G0083100, Spipo0G0083400, Spipo0G0084200, Spipo0G0084600, Spipo0G0084900, Spipo0G0085100, Spipo0G0085400, Spipo0G0087000, Spipo0G0087200, Spipo0G0087600, Spipo0G0089000, Spipo0G0089200, Spipo0G0089300, Spipo0G0089600, Spipo0G0089800, Spipo0G0090200, Spipo0G0090400, Spipo0G0090500, Spipo0G0090600, Spipo0G0090700, Spipo0G0090800, Spipo0G0091000, Spipo0G0091300, Spipo0G0091600,
Spipo0G0091700, Spipo0G0091800, Spipo0G0092500, Spipo0G0093400, Spipo0G0093900, Spipo0G0094300, Spipo0G0094400, Spipo0G0095100, Spipo0G0095200, Spipo0G0095300, Spipo0G0095900, Spipo0G0096200, Spipo0G0096400, Spipo0G0096500, Spipo0G0096800, Spipo0G0097300, Spipo0G0097400, Spipo0G0097700, Spipo0G0097800, Spipo0G0098800, Spipo0G0099400, Spipo0G0099500, Spipo0G0099800, Spipo0G0100000, Spipo0G0100800,
Spipo0G0101100, Spipo0G0102200, Spipo0G0103200, Spipo0G0104000, Spipo0G0105000, Spipo0G0105100, Spipo0G0105200, Spipo0G0105300, Spipo0G0105400, Spipo0G0105800, Spipo0G0106100, Spipo0G0106200, Spipo0G0106300, Spipo0G0107200, Spipo0G0108200, Spipo0G0109500, Spipo0G0110700, Spipo0G0111100, Spipo0G0111200, Spipo0G0111400, Spipo0G0111500, Spipo0G0111600, Spipo0G0111700, Spipo0G0112000, Spipo0G0112600,
Spipo0G0112800, Spipo0G0113200, Spipo0G0113300, Spipo0G0113400, Spipo0G0113500, Spipo0G0114800, Spipo0G0115400, Spipo0G0115600, Spipo0G0116000, Spipo0G0116800, Spipo0G0117400, Spipo0G0118000, Spipo0G0118100, Spipo0G0118200, Spipo0G0118400, Spipo0G0118600, Spipo0G0118700, Spipo0G0118800, Spipo0G0118900, Spipo0G0119100, Spipo0G0119300, Spipo0G0119700, Spipo0G0119800, Spipo0G0120000, Spipo0G0120700,
Spipo0G0121400, Spipo0G0121900, Spipo0G0122500, Spipo0G0122800, Spipo0G0123100, Spipo0G0123900, Spipo0G0124000, Spipo0G0124200, Spipo0G0124300, Spipo0G0124700, Spipo0G0124800, Spipo0G0125500, Spipo0G0125600, Spipo0G0125800, Spipo0G0126100, Spipo0G0126300, Spipo0G0126800, Spipo0G0127800, Spipo0G0128200, Spipo0G0129100, Spipo0G0129200, Spipo0G0130400, Spipo0G0130800, Spipo0G0132100, Spipo0G0132600,
Spipo0G0133100, Spipo0G0133200, Spipo0G0133600, Spipo0G0135100, Spipo0G0135500, Spipo0G0135900, Spipo0G0136600, Spipo0G0136900, Spipo0G0137700, Spipo0G0138000, Spipo0G0139000, Spipo0G0139500, Spipo0G0139700, Spipo0G0139800, Spipo0G0140100, Spipo0G0140200, Spipo0G0141700, Spipo0G0142200, Spipo0G0142500, Spipo0G0143600, Spipo0G0144100, Spipo0G0144200, Spipo0G0145300, Spipo0G0145400, Spipo0G0145800,
Spipo0G0146200, Spipo0G0146300, Spipo0G0146500, Spipo0G0146900, Spipo0G0147000, Spipo0G0147100, Spipo0G0147200, Spipo0G0147900, Spipo0G0148300, Spipo0G0150400, Spipo0G0151500, Spipo0G0152300, Spipo0G0152700, Spipo0G0152800, Spipo0G0153100, Spipo0G0153200, Spipo0G0153700, Spipo0G0154000, Spipo0G0154200, Spipo0G0154400, Spipo0G0154500, Spipo0G0154600, Spipo0G0154900, Spipo0G0155100, Spipo0G0155200,
Spipo0G0155400, Spipo0G0155500, Spipo0G0155700, Spipo0G0155800, Spipo0G0155900, Spipo0G0156100, Spipo0G0156800, Spipo0G0157300, Spipo0G0157400, Spipo0G0157700, Spipo0G0157900, Spipo0G0158700, Spipo0G0159500, Spipo0G0160300, Spipo0G0160600, Spipo0G0160800, Spipo0G0161800, Spipo0G0162000, Spipo0G0162100, Spipo0G0162200, Spipo0G0162700, Spipo0G0163200, Spipo0G0163300, Spipo0G0163500, Spipo0G0163700,
Spipo0G0163900, Spipo0G0165400, Spipo0G0165600, Spipo0G0165700, Spipo0G0166700, Spipo0G0166900, Spipo0G0167000, Spipo0G0167400, Spipo0G0167600, Spipo0G0168100, Spipo0G0168400, Spipo0G0168500, Spipo0G0168600, Spipo0G0169100, Spipo0G0169500, Spipo0G0169700, Spipo0G0170500, Spipo0G0171100, Spipo0G0171200, Spipo0G0171600, Spipo0G0171700, Spipo0G0172900, Spipo0G0173100, Spipo0G0174600, Spipo0G0174700,
Spipo0G0174900, Spipo0G0175100, Spipo0G0175500, Spipo0G0177000, Spipo0G0178000, Spipo0G0179300, Spipo0G0179600, Spipo0G0180200, Spipo0G0180600, Spipo0G0181200, Spipo0G0181800, Spipo0G0181900, Spipo0G0182400, Spipo0G0182500, Spipo0G0182800, Spipo0G0183000, Spipo0G0183300, Spipo0G0183800, Spipo0G0183900, Spipo0G0184100, Spipo0G0184400, Spipo0G0184700, Spipo0G0184800, Spipo0G0185300, Spipo0G0185800,
Spipo0G0186100, Spipo0G0186600, Spipo0G0187100, Spipo0G0188100, Spipo0G0188200, Spipo0G0189100, Spipo0G0189500, Spipo0G0189900, Spipo0G0190500, Spipo10G0001000, Spipo10G0001200, Spipo10G0001400, Spipo10G0001700, Spipo10G0003100, Spipo10G0003600, Spipo10G0004200, Spipo10G0004500, Spipo10G0004600, Spipo10G0005300, Spipo10G0005900, Spipo10G0006600, Spipo10G0006700, Spipo10G0007700, Spipo10G0008000, Spipo10G0008400,
Spipo10G0008700, Spipo10G0008800, Spipo10G0008900, Spipo10G0009000, Spipo10G0009700, Spipo10G0010300, Spipo10G0010700, Spipo10G0011300, Spipo10G0011500, Spipo10G0011700, Spipo10G0012000, Spipo10G0012100, Spipo10G0013100, Spipo10G0013300, Spipo10G0013400, Spipo10G0013800, Spipo10G0013900, Spipo10G0014200, Spipo10G0014400, Spipo10G0014500, Spipo10G0014600, Spipo10G0014700, Spipo10G0015300, Spipo10G0015500, Spipo10G0015900,
Spipo10G0016500, Spipo10G0016600, Spipo10G0016800, Spipo10G0016900, Spipo10G0017000, Spipo10G0017100, Spipo10G0017900, Spipo10G0018200, Spipo10G0018900, Spipo10G0019700, Spipo10G0020000, Spipo10G0020500, Spipo10G0020600, Spipo10G0022700, Spipo10G0023100, Spipo10G0024100, Spipo10G0024400, Spipo10G0025900, Spipo10G0026600, Spipo10G0026800, Spipo10G0026900, Spipo10G0027900, Spipo10G0028800, Spipo10G0029800, Spipo10G0030000,
Spipo10G0030200, Spipo10G0034100, Spipo10G0034300, Spipo10G0034400, Spipo10G0035400, Spipo10G0035500, Spipo10G0035600, Spipo10G0036200, Spipo10G0036500, Spipo10G0037200, Spipo10G0037800, Spipo10G0038000, Spipo10G0038200, Spipo10G0038900, Spipo10G0039700, Spipo10G0039900, Spipo10G0040300, Spipo10G0040900, Spipo10G0041900, Spipo10G0042200, Spipo10G0043000, Spipo10G0044600, Spipo10G0044700, Spipo10G0045400, Spipo10G0045900,
Spipo10G0046000, Spipo10G0046500, Spipo10G0046700, Spipo10G0047000, Spipo10G0047500, Spipo10G0047600, Spipo10G0047700, Spipo10G0048400, Spipo10G0048500, Spipo10G0048600, Spipo10G0048700, Spipo10G0048900, Spipo10G0050400, Spipo10G0050700, Spipo10G0051400, Spipo10G0053100, Spipo10G0053300, Spipo10G0053400, Spipo10G0053500, Spipo10G0053600, Spipo10G0053800, Spipo10G0053900, Spipo10G0054200, Spipo10G0056200, Spipo10G0056300,
Spipo10G0056900, Spipo11G0000700, Spipo11G0000900, Spipo11G0001200, Spipo11G0002600, Spipo11G0002800, Spipo11G0003100, Spipo11G0003200, Spipo11G0007900, Spipo11G0008500, Spipo11G0009300, Spipo11G0009500, Spipo11G0009700, Spipo11G0009900, Spipo11G0010400, Spipo11G0011000, Spipo11G0011300, Spipo11G0012700, Spipo11G0012800, Spipo11G0012900, Spipo11G0013700, Spipo11G0014900, Spipo11G0015300, Spipo11G0015500, Spipo11G0015800,
Spipo11G0017000, Spipo11G0017300, Spipo11G0017400, Spipo11G0018000, Spipo11G0018100, Spipo11G0018400, Spipo11G0018500, Spipo11G0019200, Spipo11G0019300, Spipo11G0019400, Spipo11G0019600, Spipo11G0019700, Spipo11G0020000, Spipo11G0020700, Spipo11G0021700, Spipo11G0022800, Spipo11G0023100, Spipo11G0023200, Spipo11G0023400, Spipo11G0023500, Spipo11G0023900, Spipo11G0024000, Spipo11G0024100, Spipo11G0024200, Spipo11G0024300,
Spipo11G0024400, Spipo11G0024500, Spipo11G0024600, Spipo11G0024700, Spipo11G0025000, Spipo11G0025200, Spipo11G0025400, Spipo11G0025500, Spipo11G0025700, Spipo11G0025800, Spipo11G0026000, Spipo11G0026900, Spipo11G0027100, Spipo11G0027300, Spipo11G0027400, Spipo11G0027600, Spipo11G0027800, Spipo11G0028000, Spipo11G0028100, Spipo11G0028200, Spipo11G0029000, Spipo11G0029200, Spipo11G0029300, Spipo11G0029600, Spipo11G0030000,
Spipo11G0030100, Spipo11G0030200, Spipo11G0030400, Spipo11G0030500, Spipo11G0031400, Spipo11G0032000, Spipo11G0032100, Spipo11G0032200, Spipo11G0032500, Spipo11G0032800, Spipo11G0033200, Spipo11G0033300, Spipo11G0033500, Spipo11G0034400, Spipo11G0034800, Spipo11G0034900, Spipo11G0035000, Spipo11G0035100, Spipo11G0035300, Spipo11G0035800, Spipo11G0036200, Spipo11G0036400, Spipo11G0038000, Spipo11G0039000, Spipo11G0039100,
Spipo11G0039600, Spipo11G0039900, Spipo11G0040000, Spipo11G0040100, Spipo11G0040300, Spipo11G0041100, Spipo11G0042100, Spipo11G0042300, Spipo11G0042900, Spipo11G0043500, Spipo11G0044000, Spipo11G0044100, Spipo11G0044500, Spipo11G0044700, Spipo11G0044800, Spipo11G0044900, Spipo11G0045000, Spipo11G0045300, Spipo11G0045600, Spipo11G0045800, Spipo11G0047100, Spipo11G0047300, Spipo11G0047400, Spipo11G0047700, Spipo11G0047800,
Spipo11G0048400, Spipo11G0048500, Spipo11G0048600, Spipo11G0048800, Spipo11G0048900, Spipo11G0049300, Spipo11G0049600, Spipo11G0049700, Spipo11G0049800, Spipo11G0050500, Spipo11G0051200, Spipo11G0051300, Spipo11G0051700, Spipo11G0051800, Spipo11G0052000, Spipo11G0053200, Spipo11G0054600, Spipo11G0055500, Spipo11G0055600, Spipo11G0056100, Spipo11G0056400, Spipo11G0056700, Spipo11G0057200, Spipo11G0058000, Spipo11G0058700,
Spipo11G0058900, Spipo11G0059000, Spipo11G0059200, Spipo11G0059300, Spipo11G0059500, Spipo11G0059900, Spipo11G0060300, Spipo11G0060600, Spipo11G0061300, Spipo11G0061400, Spipo11G0061500, Spipo11G0061600, Spipo11G0061700, Spipo11G0061800, Spipo11G0062000, Spipo11G0062200, Spipo11G0062300, Spipo11G0062500, Spipo11G0062800, Spipo11G0063000, Spipo11G0063300, Spipo11G0063500, Spipo11G0064400, Spipo11G0064900, Spipo11G0065100,
Spipo12G0000100, Spipo12G0000300, Spipo12G0000400, Spipo12G0000600, Spipo12G0001500, Spipo12G0002000, Spipo12G0002400, Spipo12G0002500, Spipo12G0003400, Spipo12G0003800, Spipo12G0005700, Spipo12G0005800, Spipo12G0008400, Spipo12G0008800, Spipo12G0009000, Spipo12G0009400, Spipo12G0009600, Spipo12G0009900, Spipo12G0010000, Spipo12G0010700, Spipo12G0010800, Spipo12G0011300, Spipo12G0011900, Spipo12G0012000, Spipo12G0012100,
Spipo12G0012200, Spipo12G0012400, Spipo12G0012500, Spipo12G0012900, Spipo12G0015400, Spipo12G0015800, Spipo12G0015900, Spipo12G0016300, Spipo12G0016400, Spipo12G0016900, Spipo12G0017200, Spipo12G0017600, Spipo12G0018300, Spipo12G0018400, Spipo12G0018500, Spipo12G0018800, Spipo12G0018900, Spipo12G0019500, Spipo12G0020400, Spipo12G0020600, Spipo12G0020800, Spipo12G0022400, Spipo12G0022500, Spipo12G0022600, Spipo12G0022700,
Spipo12G0022800, Spipo12G0023700, Spipo12G0024100, Spipo12G0024600, Spipo12G0024800, Spipo12G0024900, Spipo12G0025000, Spipo12G0025500, Spipo12G0025800, Spipo12G0026600, Spipo12G0029400, Spipo12G0029600, Spipo12G0029700, Spipo12G0031000, Spipo12G0033300, Spipo12G0033600, Spipo12G0034100, Spipo12G0034200, Spipo12G0034600, Spipo12G0035100, Spipo12G0035800, Spipo12G0035900, Spipo12G0036000, Spipo12G0036600, Spipo12G0037000,
Spipo12G0037100, Spipo12G0037200, Spipo12G0037300, Spipo12G0037500, Spipo12G0038000, Spipo12G0039000, Spipo12G0039100, Spipo12G0039200, Spipo12G0039300, Spipo12G0040200, Spipo12G0040300, Spipo12G0040500, Spipo12G0040600, Spipo12G0040700, Spipo12G0041000, Spipo12G0041200, Spipo12G0041300, Spipo12G0041500, Spipo12G0041600, Spipo12G0041700, Spipo12G0042300, Spipo12G0042400, Spipo12G0042700, Spipo12G0042800, Spipo12G0043800,
Spipo12G0044200, Spipo12G0044400, Spipo12G0044700, Spipo12G0045400, Spipo12G0045500, Spipo12G0045700, Spipo12G0046000, Spipo12G0046100, Spipo12G0046500, Spipo12G0046800, Spipo12G0046900, Spipo12G0047900, Spipo12G0048600, Spipo12G0049400, Spipo12G0049500, Spipo12G0049600, Spipo12G0049700, Spipo12G0049900, Spipo12G0050300, Spipo12G0050400, Spipo12G0050500, Spipo12G0050600, Spipo12G0050700, Spipo12G0050800, Spipo12G0050900,
Spipo12G0051000, Spipo12G0051100, Spipo12G0051300, Spipo12G0051600, Spipo12G0052100, Spipo12G0052200, Spipo12G0052700, Spipo12G0052900, Spipo12G0053200, Spipo12G0053600, Spipo12G0054900, Spipo12G0055400, Spipo12G0056300, Spipo12G0056400, Spipo12G0057300, Spipo12G0057800, Spipo12G0058300, Spipo12G0058600, Spipo12G0058700, Spipo12G0058800, Spipo12G0059100, Spipo12G0059500, Spipo12G0060200, Spipo12G0060300, Spipo12G0060700,
Spipo12G0061000, Spipo12G0061600, Spipo12G0061900, Spipo12G0062200, Spipo12G0062300, Spipo12G0062700, Spipo12G0062900, Spipo12G0063100, Spipo12G0063400, Spipo12G0064000, Spipo12G0064500, Spipo12G0064700, Spipo12G0064800, Spipo12G0065200, Spipo12G0065400, Spipo12G0065900, Spipo13G0000500, Spipo13G0000700, Spipo13G0001300, Spipo13G0001600, Spipo13G0001700, Spipo13G0001800, Spipo13G0002200, Spipo13G0002300, Spipo13G0002800,
Spipo13G0003600, Spipo13G0003900, Spipo13G0004000, Spipo13G0004400, Spipo13G0004500, Spipo13G0004800, Spipo13G0005500, Spipo13G0005600, Spipo13G0005800, Spipo13G0005900, Spipo13G0006000, Spipo13G0007100, Spipo13G0007300, Spipo13G0008000, Spipo13G0008100, Spipo13G0008300, Spipo13G0009400, Spipo13G0010000, Spipo13G0010100, Spipo13G0010200, Spipo13G0011300, Spipo13G0012100, Spipo13G0012300, Spipo13G0012400, Spipo13G0012900,
Spipo13G0013100, Spipo13G0013400, Spipo13G0014900, Spipo13G0015700, Spipo13G0015900, Spipo13G0016500, Spipo13G0016800, Spipo13G0017300, Spipo13G0017400, Spipo13G0017500, Spipo13G0017600, Spipo13G0018300, Spipo13G0019100, Spipo13G0019400, Spipo13G0019800, Spipo13G0019900, Spipo13G0020000, Spipo13G0020100, Spipo13G0020600, Spipo13G0020700, Spipo13G0022000, Spipo13G0022100, Spipo13G0022700, Spipo13G0022800, Spipo13G0023100,
Spipo13G0023300, Spipo13G0023900, Spipo13G0024000, Spipo13G0024600, Spipo13G0025000, Spipo13G0025200, Spipo13G0025300, Spipo13G0025700, Spipo13G0025800, Spipo13G0025900, Spipo13G0026000, Spipo13G0026200, Spipo13G0026300, Spipo13G0026800, Spipo13G0027600, Spipo13G0028200, Spipo13G0028300, Spipo13G0028600, Spipo13G0028800, Spipo13G0029000, Spipo13G0029100, Spipo13G0029200, Spipo13G0029300, Spipo13G0029600, Spipo13G0029800,
Spipo13G0029900, Spipo13G0030100, Spipo13G0030200, Spipo13G0030500, Spipo13G0030600, Spipo13G0030700, Spipo13G0031800, Spipo13G0032000, Spipo13G0032200, Spipo13G0032300, Spipo13G0032900, Spipo13G0033800, Spipo13G0034000, Spipo13G0034100, Spipo13G0034300, Spipo13G0034500, Spipo13G0034600, Spipo13G0035100, Spipo13G0035200, Spipo13G0035800, Spipo13G0035900, Spipo13G0036000, Spipo13G0036400, Spipo13G0036700, Spipo13G0036900,
Spipo13G0037800, Spipo13G0038700, Spipo13G0038800, Spipo13G0039000, Spipo13G0039100, Spipo13G0039400, Spipo13G0039500, Spipo13G0039900, Spipo13G0040200, Spipo13G0040500, Spipo13G0041100, Spipo13G0041200, Spipo13G0041700, Spipo13G0041900, Spipo13G0042000, Spipo13G0042300, Spipo13G0042500, Spipo13G0042800, Spipo13G0043700, Spipo13G0043900, Spipo13G0048100, Spipo13G0049700, Spipo13G0051200, Spipo13G0051500, Spipo13G0052600,
Spipo13G0053500, Spipo13G0053600, Spipo13G0053700, Spipo13G0054000, Spipo13G0054200, Spipo13G0055200, Spipo13G0055500, Spipo13G0056100, Spipo13G0057300, Spipo13G0057600, Spipo13G0058100, Spipo14G0001700, Spipo14G0002100, Spipo14G0002400, Spipo14G0002600, Spipo14G0003200, Spipo14G0003500, Spipo14G0003600, Spipo14G0003800, Spipo14G0004800, Spipo14G0005100, Spipo14G0005200, Spipo14G0005600, Spipo14G0007300, Spipo14G0007400,
Spipo14G0008200, Spipo14G0008300, Spipo14G0008400, Spipo14G0008500, Spipo14G0009300, Spipo14G0009500, Spipo14G0009700, Spipo14G0009800, Spipo14G0010100, Spipo14G0010400, Spipo14G0010500, Spipo14G0011700, Spipo14G0012700, Spipo14G0012900, Spipo14G0013000, Spipo14G0013800, Spipo14G0014400, Spipo14G0014600, Spipo14G0015700, Spipo14G0016800, Spipo14G0017200, Spipo14G0017400, Spipo14G0018100, Spipo14G0018600, Spipo14G0018900,
Spipo14G0019300, Spipo14G0019400, Spipo14G0019500, Spipo14G0019600, Spipo14G0020400, Spipo14G0021300, Spipo14G0021900, Spipo14G0022800, Spipo14G0023000, Spipo14G0023200, Spipo14G0023600, Spipo14G0023800, Spipo14G0024200, Spipo14G0025400, Spipo14G0025500, Spipo14G0025600, Spipo14G0026000, Spipo14G0026800, Spipo14G0027300, Spipo14G0027800, Spipo14G0027900, Spipo14G0028200, Spipo14G0028300, Spipo14G0028600, Spipo14G0029000,
Spipo14G0029100, Spipo14G0029900, Spipo14G0030000, Spipo14G0030200, Spipo14G0030300, Spipo14G0030600, Spipo14G0030800, Spipo14G0031100, Spipo14G0031200, Spipo14G0031400, Spipo14G0031800, Spipo14G0033400, Spipo14G0034500, Spipo14G0034800, Spipo14G0035000, Spipo14G0035700, Spipo14G0036400, Spipo14G0036700, Spipo14G0037000, Spipo14G0037200, Spipo14G0038200, Spipo14G0038800, Spipo14G0038900, Spipo14G0039100, Spipo14G0039200,
Spipo14G0039300, Spipo14G0039700, Spipo14G0039900, Spipo14G0040800, Spipo14G0041000, Spipo14G0041100, Spipo14G0041300, Spipo14G0041400, Spipo14G0041700, Spipo14G0041900, Spipo14G0042300, Spipo14G0042600, Spipo14G0042700, Spipo14G0042900, Spipo14G0043000, Spipo14G0043100, Spipo14G0043400, Spipo14G0043900, Spipo14G0044100, Spipo14G0044500, Spipo14G0046000, Spipo14G0046200, Spipo14G0046300, Spipo14G0046400, Spipo14G0046900,
Spipo14G0047400, Spipo14G0047500, Spipo14G0047700, Spipo14G0047800, Spipo14G0048100, Spipo14G0048500, Spipo14G0050100, Spipo14G0050300, Spipo14G0050400, Spipo14G0050700, Spipo14G0050900, Spipo14G0052200, Spipo14G0052800, Spipo14G0053800, Spipo14G0053900, Spipo14G0054400, Spipo14G0054600, Spipo14G0054800, Spipo14G0054900, Spipo14G0055100, Spipo14G0055200, Spipo14G0055300, Spipo14G0055400, Spipo14G0055800, Spipo14G0055900,
Spipo14G0056000, Spipo14G0056400, Spipo14G0056900, Spipo14G0057100, Spipo14G0057300, Spipo14G0057500, Spipo14G0057700, Spipo14G0057800, Spipo14G0058000, Spipo14G0058100, Spipo14G0059000, Spipo15G0000800, Spipo15G0001300, Spipo15G0001400, Spipo15G0002100, Spipo15G0002500, Spipo15G0002700, Spipo15G0003200, Spipo15G0003300, Spipo15G0003900, Spipo15G0004700, Spipo15G0004800, Spipo15G0005100, Spipo15G0005300, Spipo15G0005700,
Spipo15G0006100, Spipo15G0006200, Spipo15G0006400, Spipo15G0006500, Spipo15G0006600, Spipo15G0006900, Spipo15G0007300, Spipo15G0007400, Spipo15G0007600, Spipo15G0009100, Spipo15G0009200, Spipo15G0009300, Spipo15G0009900, Spipo15G0010200, Spipo15G0010400, Spipo15G0010500, Spipo15G0011600, Spipo15G0011900, Spipo15G0012700, Spipo15G0012800, Spipo15G0013500, Spipo15G0014500, Spipo15G0015500, Spipo15G0016400, Spipo15G0016500,
Spipo15G0017000, Spipo15G0017600, Spipo15G0018700, Spipo15G0018800, Spipo15G0019500, Spipo15G0019600, Spipo15G0020000, Spipo15G0020100, Spipo15G0020400, Spipo15G0020700, Spipo15G0021100, Spipo15G0021200, Spipo15G0021300, Spipo15G0021600, Spipo15G0021700, Spipo15G0021800, Spipo15G0021900, Spipo15G0022300, Spipo15G0022700, Spipo15G0022800, Spipo15G0023000, Spipo15G0023800, Spipo15G0024000, Spipo15G0024300, Spipo15G0024500,
Spipo15G0024900, Spipo15G0025300, Spipo15G0025700, Spipo15G0025900, Spipo15G0026100, Spipo15G0026300, Spipo15G0026500, Spipo15G0026600, Spipo15G0027800, Spipo15G0028100, Spipo15G0028400, Spipo15G0028500, Spipo15G0028800, Spipo15G0028900, Spipo15G0029000, Spipo15G0029100, Spipo15G0029600, Spipo15G0029700, Spipo15G0029800, Spipo15G0030100, Spipo15G0030200, Spipo15G0030700, Spipo15G0030900, Spipo15G0031400, Spipo15G0031500,
Spipo15G0031600, Spipo15G0031700, Spipo15G0033000, Spipo15G0033500, Spipo15G0033700, Spipo15G0034400, Spipo15G0034500, Spipo15G0035000, Spipo15G0035300, Spipo15G0035500, Spipo15G0035900, Spipo15G0036200, Spipo15G0036900, Spipo15G0037000, Spipo15G0037400, Spipo15G0038000, Spipo15G0038100, Spipo15G0038400, Spipo15G0039100, Spipo15G0039400, Spipo15G0039800, Spipo15G0040700, Spipo15G0041800, Spipo15G0042000, Spipo15G0042100,
Spipo15G0042500, Spipo15G0042600, Spipo15G0042700, Spipo15G0043000, Spipo15G0043200, Spipo15G0043400, Spipo15G0043500, Spipo15G0043900, Spipo15G0044500, Spipo15G0044700, Spipo15G0044800, Spipo15G0045100, Spipo15G0045300, Spipo15G0045400, Spipo15G0045600, Spipo15G0045900, Spipo15G0046100, Spipo15G0046400, Spipo15G0046500, Spipo15G0046600, Spipo15G0046700, Spipo15G0047000, Spipo15G0047100, Spipo15G0047200, Spipo15G0047500,
Spipo15G0048000, Spipo15G0048400, Spipo15G0048500, Spipo16G0000500, Spipo16G0000600, Spipo16G0001000, Spipo16G0001100, Spipo16G0001200, Spipo16G0001400, Spipo16G0002700, Spipo16G0002900, Spipo16G0003000, Spipo16G0004600, Spipo16G0004700, Spipo16G0005300, Spipo16G0005700, Spipo16G0005800, Spipo16G0006400, Spipo16G0006900, Spipo16G0007500, Spipo16G0007600, Spipo16G0008000, Spipo16G0008100, Spipo16G0008300, Spipo16G0008600,
Spipo16G0009100, Spipo16G0009200, Spipo16G0009700, Spipo16G0010000, Spipo16G0010800, Spipo16G0010900, Spipo16G0011000, Spipo16G0011400, Spipo16G0012200, Spipo16G0012300, Spipo16G0012700, Spipo16G0012800, Spipo16G0013200, Spipo16G0013300, Spipo16G0013400, Spipo16G0013700, Spipo16G0014300, Spipo16G0014900, Spipo16G0015100, Spipo16G0015400, Spipo16G0015500, Spipo16G0016400, Spipo16G0016600, Spipo16G0016800, Spipo16G0017000,
Spipo16G0017500, Spipo16G0017700, Spipo16G0017800, Spipo16G0018100, Spipo16G0018300, Spipo16G0018400, Spipo16G0018800, Spipo16G0019800, Spipo16G0020100, Spipo16G0020900, Spipo16G0021000, Spipo16G0021200, Spipo16G0021600, Spipo16G0022000, Spipo16G0023000, Spipo16G0023200, Spipo16G0023400, Spipo16G0023500, Spipo16G0023600, Spipo16G0023700, Spipo16G0024000, Spipo16G0024200, Spipo16G0024500, Spipo16G0025000, Spipo16G0025500,
Spipo16G0026000, Spipo16G0026200, Spipo16G0026700, Spipo16G0027400, Spipo16G0027500, Spipo16G0027600, Spipo16G0030000, Spipo16G0030400, Spipo16G0031000, Spipo16G0031200, Spipo16G0031900, Spipo16G0032300, Spipo16G0033200, Spipo16G0033300, Spipo16G0033700, Spipo16G0033800, Spipo16G0033900, Spipo16G0034800, Spipo16G0035100, Spipo16G0036000, Spipo16G0036200, Spipo16G0038000, Spipo16G0038300, Spipo16G0039000, Spipo16G0040000,
Spipo16G0040100, Spipo16G0040200, Spipo16G0040700, Spipo16G0040800, Spipo16G0042000, Spipo16G0042200, Spipo16G0042400, Spipo16G0042700, Spipo16G0042800, Spipo16G0042900, Spipo16G0043400, Spipo16G0043500, Spipo16G0043800, Spipo16G0044100, Spipo16G0044900, Spipo16G0045200, Spipo16G0045300, Spipo16G0045400, Spipo16G0045800, Spipo16G0045900, Spipo16G0046000, Spipo16G0046500, Spipo16G0047000, Spipo16G0047300, Spipo16G0047400,
Spipo16G0047500, Spipo16G0047800, Spipo16G0048300, Spipo16G0048400, Spipo16G0048900, Spipo16G0049100, Spipo16G0049200, Spipo16G0049400, Spipo16G0049700, Spipo16G0049900, Spipo16G0050200, Spipo16G0050700, Spipo16G0051000, Spipo16G0051100, Spipo16G0051500, Spipo16G0051600, Spipo16G0051800, Spipo16G0053500, Spipo16G0053600, Spipo16G0054600, Spipo16G0054700, Spipo16G0054800, Spipo16G0055400, Spipo16G0056000, Spipo16G0056300,
Spipo16G0056800, Spipo17G0000100, Spipo17G0000300, Spipo17G0000400, Spipo17G0000700, Spipo17G0001300, Spipo17G0001500, Spipo17G0002500, Spipo17G0002600, Spipo17G0002700, Spipo17G0003600, Spipo17G0005500, Spipo17G0006100, Spipo17G0006600, Spipo17G0006700, Spipo17G0007400, Spipo17G0007900, Spipo17G0008100, Spipo17G0008400, Spipo17G0008500, Spipo17G0008700, Spipo17G0009400, Spipo17G0009500, Spipo17G0009600, Spipo17G0010500,
Spipo17G0011100, Spipo17G0012100, Spipo17G0012400, Spipo17G0012500, Spipo17G0012800, Spipo17G0013500, Spipo17G0013600, Spipo17G0013800, Spipo17G0014000, Spipo17G0014500, Spipo17G0014800, Spipo17G0015200, Spipo17G0015500, Spipo17G0016000, Spipo17G0016100, Spipo17G0016300, Spipo17G0016400, Spipo17G0016500, Spipo17G0016600, Spipo17G0016700, Spipo17G0016800, Spipo17G0016900, Spipo17G0017000, Spipo17G0017400, Spipo17G0017700,
Spipo17G0018500, Spipo17G0018900, Spipo17G0019300, Spipo17G0019500, Spipo17G0020000, Spipo17G0020400, Spipo17G0020800, Spipo17G0021200, Spipo17G0021500, Spipo17G0021700, Spipo17G0021800, Spipo17G0022300, Spipo17G0022500, Spipo17G0022900, Spipo17G0023100, Spipo17G0023200, Spipo17G0023400, Spipo17G0023500, Spipo17G0023900, Spipo17G0024000, Spipo17G0025900, Spipo17G0026000, Spipo17G0026100, Spipo17G0026500, Spipo17G0026700,
Spipo17G0027000, Spipo17G0027200, Spipo17G0027400, Spipo17G0027500, Spipo17G0028300, Spipo17G0028400, Spipo17G0028500, Spipo17G0028600, Spipo17G0028700, Spipo17G0028900, Spipo17G0029100, Spipo17G0029300, Spipo17G0029600, Spipo17G0029700, Spipo17G0030000, Spipo17G0030400, Spipo17G0030500, Spipo17G0030700, Spipo17G0030800, Spipo17G0030900, Spipo17G0031700, Spipo17G0033500, Spipo17G0033600, Spipo17G0033700, Spipo17G0034600

Regulon: Spipo7G0068000 targets
